C5-Branched dibasic acid metabolism - Legionella cherrii
KEGG pathway lcj00660
Organism: Legionella cherrii (Prokaryotes > Bacteria > other Gammaproteobacteria > Legionella)
Derived from the reference map by orthology, which does not show that the pathway is active here.
Class: Metabolism > Carbohydrate metabolism

Reactions:
Pyruvate => (S)-2-Acetolactate. (S)-2-Acetolactate + CO2 <=> 2 Pyruvate (R00226, EC 2.2.1.6). Catalysed by acetolactate synthase I/II/III large subunit: budB (NCTC11976_00944).
Itaconate <=> Itaconyl-CoA. ATP + Itaconate + CoA <=> ADP + Orthophosphate + Itaconyl-CoA (R02404, EC 6.2.1.5). Catalysed by succinyl-CoA synthetase alpha subunit: sucD (NCTC11976_00211); succinyl-CoA synthetase beta subunit: succ (NCTC11976_00212).
Itaconyl-CoA <=> Itaconate. Succinyl-CoA + Itaconate <=> Succinate + Itaconyl-CoA (R02407, EC 2.8.3.-). Catalysed by itaconate CoA-transferase: cat_2 (NCTC11976_03019).
(3S)-Citramalyl-CoA <=> Pyruvate. (3S)-Citramalyl-CoA <=> Acetyl-CoA + Pyruvate (R00237, EC 4.1.3.25). Catalysed by (S)-citramalyl-CoA lyase: citE (NCTC11976_03020).
(3S)-Citramalyl-CoA <=> Itaconyl-CoA. (3S)-Citramalyl-CoA <=> Itaconyl-CoA + H2O (R02491, EC 4.2.1.56). Catalysed by itaconyl-CoA hydratase: NCTC11976_03021.
